One subsystem of EMBL GEMs Methylacidiphilum fumariolicum SolV, a genome-scale metabolic model of Methylacidiphilum fumariolicum SolV: 13 reactions and 4 genes.
The model file names no subsystems; reactions are grouped by the subsystem or pathway that their identifiers have in BiGG, VMH, KEGG or MetaCyc, so a group may be only a fragment of its pathway.

reaction | equation | compartment | EC | gene rule | PMID
Ketogluconate transport via diffusion  extracellular to periplasm | 2-Dehydro-D-gluconate [extracellular space] <=> 2-Dehydro-D-gluconate [periplasm] | several | - | - | -
4-Hydroxybenzoate transport (extracellular) | 4-Hydroxybenzoate [extracellular space] <=> 4-Hydroxybenzoate [periplasm] | several | - | WP_009058992.1 | -
Arsenate transporter (extracellular to periplasm) | Arsenate [extracellular space] <=> Arsenate [periplasm] | several | - | WP_009058992.1 | -
Fe-enterobactin transport via ton system (extracellular) | Fe-enterobactin [extracellular space] + H+ [periplasm] => H+ [cytosol] + Fe-enterobactin [periplasm] | several | - | - | -
Guanine transport via diffusion (extracellular to periplasm) | Guanine [extracellular space] <=> Guanine [periplasm] | several | - | WP_009058992.1 | -
KDO(2)-lipid IV A transport via vector (periplasm to extracellular) | KDO(2)-lipid IV(A) [periplasm] => KDO(2)-lipid IV(A) [extracellular space] | several | - | - | -
Oxalate:Formate antiporter (extracellular to periplasm) | Oxalate [extracellular space] <=> Oxalate [periplasm] | several | - | WP_009058992.1 | -
Protoheme transport irreversible out via diffusion (periplasm to extracellular) | Protoheme [periplasm] => Protoheme [extracellular space] | several | - | - | -
Toluene  outer membrane porin transport | Toluene [extracellular space] <=> Toluene [periplasm] | several | - | WP_009058992.1 | -
Novobiocin transport via diffusion (extracellular to periplasm) | Novobiocin [extracellular space] <=> Novobiocin [periplasm] | several | - | none (spontaneous) | -
Novobiocin transport via TolC system | H+ [periplasm] + Novobiocin [periplasm] => H+ [cytosol] + Novobiocin [extracellular space] | several | - | WP_009058455.1 and WP_009060852.1 and WP_009060853.1 | -
Rifampin transport via diffusion (extracellular to periplasm) | Rifampin [extracellular space] <=> Rifampin [periplasm] | several | - | none (spontaneous) | -
Rifampin transport via TolC system | H+ [periplasm] + Rifampin [periplasm] => H+ [cytosol] + Rifampin [extracellular space] | several | - | WP_009058455.1 and WP_009060852.1 and WP_009060853.1 | -

Genes: WP_009058992.1, WP_009058455.1, WP_009060852.1, WP_009060853.1

Subsystem: Transport, Outer Membrane